Organism: Tarenaya hassleriana
Source: MapMan bin assignment (PLAZA 5.0)

Genes assigned to this bin (1):
- THA.LOC104800109

MapMan bin: Amino acid metabolism > biosynthesis > glutamate family > histidine > histidinol-phosphate aminotransferase
Identifier: 4.1.1.2.7
Parent bin: Amino acid metabolism > biosynthesis > glutamate family > histidine
